Oxidative Phosphorylation in Oceanobacillus timonensis Marseille P3532
Subsystem of EMBL GEMs Oceanobacillus timonensis Marseille P3532, a genome-scale metabolic model of Oceanobacillus timonensis Marseille P3532. It holds 12 reactions and 21 genes.
The model file names no subsystems; reactions are grouped by the subsystem or pathway that their identifiers have in BiGG, VMH, KEGG or MetaCyc, so a group may be only a fragment of its pathway.

1. Calcium transport via ABC system, EC 3.6.3.8
   ATP [cytosol] + H2O [cytosol] + Calcium [extracellular space] => ADP [cytosol] + Calcium [cytosol] + H+ [cytosol] + Phosphate [cytosol]
   Genes: WP_080873911.1

2. L-Lactate dehydrogenase (ubiquinone), EC 1.1.2.3
   L-Lactate + Ubiquinone-8 => Pyruvate + Ubiquinol-8  (cytosol)
   Genes: WP_080875676.1 and WP_080875677.1 and WP_080875678.1

3. Pyruvate oxidase
   H2O + Pyruvate + Ubiquinone-8 => Acetate + CO2 + Ubiquinol-8  (cytosol)
   Genes: WP_080872549.1

4. L-Lactate dehydrogenase (menaquinone), EC 1.1.2.3
   L-Lactate + Menaquinone 8 => Menaquinol 8 + Pyruvate  (cytosol)
   Genes: WP_080875676.1 and WP_080875677.1 and WP_080875678.1

5. NADH dehydrogenase (menaquinone-8 & 0 protons)
   H+ + Menaquinone 8 + Nicotinamide adenine dinucleotide - reduced => Menaquinol 8 + Nicotinamide adenine dinucleotide  (cytosol)
   Genes: WP_080876388.1

6. NADPH Quinone Reductase (Ubiquinone-8)
   H+ + Nicotinamide adenine dinucleotide phosphate - reduced + Ubiquinone-8 => Nicotinamide adenine dinucleotide phosphate + Ubiquinol-8  (cytosol)
   Genes: WP_080873692.1

7. NADPH Quinone Reductase (Menaquinone-8)
   H+ + Menaquinone 8 + Nicotinamide adenine dinucleotide phosphate - reduced => Menaquinol 8 + Nicotinamide adenine dinucleotide phosphate  (cytosol)
   Genes: WP_080876388.1

8. Nitrite Reductase (NADH), EC 1.7.1.4
   5 H+ + 3 Nicotinamide adenine dinucleotide - reduced + Nitrite => 2 H2O + 3 Nicotinamide adenine dinucleotide + Ammonium  (cytosol)
   Genes: WP_080873702.1 or (WP_080875206.1 and WP_080875207.1)

9. QRr
   H+ + Nicotinamide adenine dinucleotide phosphate - reduced + Ubiquinone => Nicotinamide adenine dinucleotide phosphate + Ubiquinol  (cytosol)
   Genes: WP_080873692.1

10. Thioredoxin reductase (NADPH), EC 1.8.1.9
   H+ + Nicotinamide adenine dinucleotide phosphate - reduced + Oxidized thioredoxin => Nicotinamide adenine dinucleotide phosphate + Reduced thioredoxin  (cytosol)
   Genes: WP_080873336.1 or WP_080873536.1 or WP_080874348.1 or WP_080874440.1 or WP_080875060.1 or WP_080875104.1 or WP_080875370.1 or WP_080875522.1 or WP_080876329.1 or (WP_080874335.1 and WP_080874348.1)

11. Crotonobetainyl-CoA: carnitine CoA transferase, EC 2.8.3.21
   L-Carnitine + Crotonobetainyl-CoA <=> L-Carnitinyl-CoA + Crotonobetaine  (cytosol)

12. Carnityl-CoA dehydratse, EC 4.2.1.149
   L-Carnitinyl-CoA <=> Crotonobetainyl-CoA + H2O  (cytosol)
   Genes: WP_080873067.1

Genes: WP_080873911.1, WP_080873067.1, WP_080875676.1, WP_080875677.1, WP_080875678.1, WP_080876388.1, WP_080873692.1, WP_080873702.1, WP_080875206.1, WP_080875207.1, WP_080872549.1, WP_080873336.1, WP_080873536.1, WP_080874348.1, WP_080874440.1, WP_080875060.1, WP_080875104.1, WP_080875370.1, WP_080875522.1, WP_080876329.1, WP_080874335.1